Organism: Rhizobium sophoriradicis. Proteins placed by automatic annotation (unreviewed entries).

Sub-pathway: 3,4-dihydroxybenzoate from 3-dehydroquinate
Step 2 of 2: 3-dehydroshikimate dehydratase (EC 4.2.1.118). Genes: CPT34_17160 (A0A2A5KSF2)
  3-dehydroshikimate = 3,4-dihydroxybenzoate + H2O [RHEA:24848]

Pathway: 3,4-dihydroxybenzoate biosynthesis (aromatic compound metabolism) in Rhizobium sophoriradicis.
